Glycerolipid metabolism - Acetobacter vaccinii
KEGG pathway acek00561
Organism: Acetobacter vaccinii (Prokaryotes > Bacteria > Alphaproteobacteria > Acetobacter)
Genes are placed on KEGG's reference pathway by orthology. The organism may not use every step.
Only part of this genome's gene assignments is listed here.
Class: Metabolism > Lipid metabolism

Reactions:
  1-Acyl-sn-glycerol 3-phosphate => Phosphatidate. Phosphatidate + CoA <=> 1-Acyl-sn-glycerol 3-phosphate + Acyl-CoA (R02241, EC 2.3.1.51). Catalysed by 1-acyl-sn-glycerol-3-phosphate acyltransferase: FLP30_01280.
  Acyl phosphate + sn-Glycerol 3-phosphate => 1-Acyl-sn-glycerol 3-phosphate. Acyl phosphate + sn-Glycerol 3-phosphate <=> 1-Acyl-sn-glycerol 3-phosphate + Orthophosphate (R12241, EC 2.3.1.275). Catalysed by acyl phosphate:glycerol-3-phosphate acyltransferase: plsY (FLP30_01350).
  D-Glycerate => 2-Phospho-D-glycerate. D-Glycerate + ATP <=> 2-Phospho-D-glycerate + ADP (R08572, EC 2.7.1.165). Catalysed by glycerate 2-kinase: FLP30_09310.
  Acyl-[acyl-carrier protein] => Acyl phosphate. Acyl-[acyl-carrier protein] + Orthophosphate <=> Acyl phosphate + Acyl-carrier protein (R12240, EC 2.3.1.274). Catalysed by phosphate acyltransferase: plsX (FLP30_10100).
